L-methionine biosynthesis via salvage pathway in Thioflexithrix psekupsensis

Class: Amino-acid biosynthesis. Proteins placed by automatic annotation (unreviewed entries).

Sub-pathway: L-methionine from S-methyl-5-thio-alpha-D-ribose 1-phosphate
Step 1 of 6: S-methyl-5-thioribose-1-phosphate isomerase (EC 5.3.1.23). Genes: mtnA (TPSD3_15530, A0A251X5L7)
  5-(methylsulfanyl)-alpha-D-ribose 1-phosphate = 5-(methylsulfanyl)-D-ribulose 1-phosphate [RHEA:19989]
  5-deoxy-alpha-D-ribose 1-phosphate = 5-deoxy-D-ribulose 1-phosphate [RHEA:61296]
